One subsystem of Gut microbiome atlas model msp_0500, a genome-scale metabolic model of unclassified Erysipelotrichaceae (metagenomic species pangenome msp_0500): 3 reactions.
The model file names no subsystems; reactions are grouped by the subsystem or pathway that their identifiers have in BiGG, VMH, KEGG or MetaCyc, so a group may be only a fragment of its pathway.

1. L-Glutamate racemase, EC 5.1.1.3
   L-Glutamate <=> D-Glutamate  (cytosol)

2. UDP-N-acetylmuramoyl-L-alanine:D-glutamate ligase(ADP-forming), EC 6.3.2.9
   ATP + D-Glutamate + UDP-N-acetylmuramoyl-L-alanine => ADP + Phosphate + H+ + UDP-N-acetylmuramoyl-L-alanyl-D-glutamate  (cytosol)

3. UDP-N-acetylmuramate:L-alanine ligase (ADP-forming), EC 6.3.2.8
   ATP + L-Alanine + UDP-MurNAc => ADP + Phosphate + H+ + UDP-N-acetylmuramoyl-L-alanine  (cytosol)

Subsystem: D-Glutamine and D-glutamate metabolism